Organism: Anaeromyxobacter dehalogenans 2CP-1. Proteins placed by automatic annotation (unreviewed entries).

Sub-pathway: menaquinol from 1,4-dihydroxy-2-naphthoate
Step 2 of 2: demethylmenaquinone methyltransferase (EC 2.1.1.163). Genes: menG (A2cp1_0403, B8JAU9)
  a 2-demethylmenaquinol + S-adenosyl-L-methionine = a menaquinol + S-adenosyl-L-homocysteine + H(+) [RHEA:42640]

Not placed at a step:
Member: aminodeoxyfutalosine synthase (EC 2.5.1.120). Genes: mqnE (A2cp1_0401, B8JAU7)
  3-[(1-carboxyvinyl)-oxy]benzoate + S-adenosyl-L-methionine + H2O = 6-amino-6-deoxyfutalosine + hydrogencarbonate + L-methionine + H(+) [RHEA:33075]
Member: 5,8-dihydroxy-2-naphthoate synthase (EC 4.1.99.29). Genes: mqnD (A2cp1_1773, B8J6D4)
  cyclic dehypoxanthinylfutalosinate = 1,4-dihydroxy-6-naphthoate + dihydroxyacetone [RHEA:33087]
Member: chorismate dehydratase (EC 4.2.1.151); cyclic dehypoxanthinyl futalosine synthase (EC 1.21.98.1). Genes: mqnA (A2cp1_0400, B8JAU6)
  chorismate = 3-[(1-carboxyvinyl)-oxy]benzoate + H2O [RHEA:40051]
  dehypoxanthine futalosine + S-adenosyl-L-methionine = cyclic dehypoxanthinylfutalosinate + 5'-deoxyadenosine + L-methionine + H(+) [RHEA:33083]

Pathway: menaquinone biosynthesis (quinol/quinone metabolism) in Anaeromyxobacter dehalogenans 2CP-1.
